Chromatin organisation > post-translational histone modification > histone acetylation
Punica granatum, MapMan bin assignment (PLAZA 5.0)

Identifier: 12.3.1
Parent bin: Chromatin organisation > post-translational histone modification
Child terms with annotated genes: Chromatin organisation > post-translational histone modification > histone acetylation > NuA4 histone acetyltransferase complex (18); Chromatin organisation > post-translational histone modification > histone acetylation > histone acetyltransferase (HAC/HPCAT) (1)

Chromatin organisation > post-translational histone modification > histone acetylation > NuA4 histone acetyltransferase complex (18):
PGR004G1569, PGR004G2469, PGR042G0409, PGR042G0488, PGR044G0499, PGR083G0125, PGR083G0515, PGR083G2056, PGR083G2469, PGR102G0473, PGR102G1832, PGR102G2920, PGR119G1290, PGR119G1888, PGR119G1942, PGR142G0008, PGR142G0027, PGR142G3648

Chromatin organisation > post-translational histone modification > histone acetylation > histone acetyltransferase (HAC/HPCAT) (1):
PGR102G0551
